arginine degradation I (arginase pathway)

Organism: Bacillus subtilis 168
Source: BsubCyc 2.6
This pathway was predicted computationally in this organism.

Identifier: ARGASEDEG-PWY
Synonyms: arginase degradative pathway; glutamate biosynthesis
Pathway class: L-arginine Degradation; L-glutamate Biosynthesis
Evidence: computational

Reaction steps:
1. H2O + L-arginine => urea + L-ornithine (EC 3.5.3.1; ARGINASE-RXN)
   enzyme: arginase, encoded by argI (BSU40320)
2. L-ornithine + 2-oxoglutarate => L-glutamate + L-glutamate-5-semialdehyde (EC 2.6.1.13; ORNITHINE-GLU-AMINOTRANSFORASE-RXN)
   enzyme: ornithine aminotransferase, encoded by rocD (BSU40340)
3. L-glutamate-5-semialdehyde + H2O + NAD+ => L-glutamate + NADH + 2 H+ (EC 1.2.1.88; RXN-14116)
   part of the overall reaction (S)-1-pyrroline-5-carboxylate + NAD+ + 2 H2O => H+ + L-glutamate + NADH
   enzyme: delta-1-pyrroline-5 carboxylate dehydrogenase, encoded by rocA (BSU37780)
   enzyme: putative 1-pyrroline-5-carboxylate dehydrogenase, encoded by putC (BSU03210)

Genes (4): argI, rocD, rocA, putC
